# Shigellosis - Ailuropoda melanoleuca (giant panda)
KEGG pathway aml05131
Organism: Ailuropoda melanoleuca (giant panda) (Eukaryotes > Animals > Mammals > Carnivora)
The steps and any description are KEGG's general ones. This genome's genes are matched to them by orthology.
Class: Human Diseases > Infectious disease: bacterial

Shigellosis, or bacillary dysentery, is an intestinal infection caused by Shigella, a genus of enterobacteria. Shigella are potential food-borne pathogens that are capable of colonizing the intestinal epithelium by exploiting epithelial-cell functions and circumventing the host innate immune response. During basolateral entry into the host-cell cytoplasm, Shigella deliver a subset of effectors into the host cells through the type III secretion system. The effectors induce membrane ruffling through the stimulation of the Rac1-WAVE-Arp2/3 pathway, enabling bacterial entry into the epithelial cells. During multiplication within the cells, Shigella secrete another subset of effectors. VirG induces actin polymerization at one pole of the bacteria, allowing the bacteria to spread intracellularly and to infect adjacent cells. OspF, OspG and IpaH(9.8) downregulate the production of proinflammatory cytokines such as IL-8, helping bacteria circumvent the innate immune response.

Interactions and regulation (reference wiring, genes placed by orthology):
* Key: -> activation, -| inhibition, => induced expression, =| repressed expression, --- binding, -+- dissociation, ..> indirect effect, -/- lost interaction, ... state change.
* the complex of VCL + TLN2/TLN1 -> ACTG1 group (ACTG1, 100481739 [ACTB_G1], 117800125 [ACTB_G1], 117800181 [ACTB_G1], 117800361 [ACTB_G1], 117800408 [ACTB_G1])
* the complex of ITGA5 + ITGB1 -> SRC; PTK2
* the complex of ITGA5 + ITGB1 --- ACTN4 group (ACTN4, ACTN1, ACTN2, ACTN3); ILK; TLN2/TLN1
* TLN2/TLN1 --- VCL
* ILK -> ACTG1 group
* ACTN4 group -> ACTG1 group
* PTK2 --- TLN2/TLN1
* PTK2 -> CTTN/HCLS1; the complex of BCAR1 + CRKL/CRK; PXN (phosphorylation)
* PTK2 -> RHOA (indirect effect)
* RHOA -> DIAPH1; ROCK2/ROCK1
* DIAPH1 -> ACTG1 group (indirect effect)
* ROCK2/ROCK1 -> MYL2 group (MYL2, MYL5, MYL7, MYL9, MYL10, MYL11, 100471142 [MYL12], 100472299 [MYL12], 117799888 [MYL12], 117799351 [MYLPF]) (phosphorylation)
* MYL2 group -> ACTG1 group (indirect effect)
* PXN -> the complex of BCAR1 + CRKL/CRK
* PXN -> CDC42 (indirect effect)
* the complex of BCAR1 + CRKL/CRK -> ELMO1/ELMO2
* CTTN/HCLS1 -> CRKL/CRK; ACTR2 group (ACTR2, ACTR3B, ACTR3, ARPC5, ARPC5L, ARPC4, ARPC3, ARPC1B, ARPC1A, ARPC2, 117799109 [ARPC3], 117799478 [ARPC3])
* ACTR2 group -> ACTG1 group
* SRC --- TLN2/TLN1
* SRC -> CTTN/HCLS1; the complex of BCAR1 + CRKL/CRK; PXN (phosphorylation)
* SRC -> RHOA (indirect effect)
* the complex of DOCK1 + ELMO1/ELMO2 -> RAC1
* RAC1 -> WASF1/WASF2
* WASF1/WASF2 -> ACTR2 group
* CDC42 --- WASL
* WASL -> ACTR2 group
* WASL --- VCL
* VCL --- PFN1 group (PFN1, PFN4, PFN3, PFN2, 100471904 [PFN], 100482217 [PFN], 100482446 [PFN])
* PIK3CB group (PIK3CB, PIK3CG, PIK3CA, PIK3CD, PIK3R3, PIK3R2, PIK3R5, PIK3R1) -> Phosphatidylinositol-3,4,5-trisphosphate
* Phosphatidylinositol-3,4,5-trisphosphate -> CYTH3 group (CYTH3, CYTH4, CYTH1, CYTH2); AKT1/AKT2/AKT3
* CYTH3 group -> ARF6
* ARF6 -> ARF1/100471307 [ARF1_2]/117799821 [ARF1_2]
* ARF1/100471307 [ARF1_2]/117799821 [ARF1_2] -> WASF1/WASF2
* AKT1/AKT2/AKT3 -> MDM2 (phosphorylation)
* AKT1/AKT2/AKT3 -> RPS6KB2/RPS6KB1 (phosphorylation, indirect effect)
* AKT1/AKT2/AKT3 -| FOXO1 group (FOXO1, FOXO3, FOXO4, FOXO6); GSK3A/GSK3B (phosphorylation)
* MDM2 -| TP53
* TP53 => BCL2L1; BCL2
* ATM -> TP53
* PLCB3 group (PLCB3, PLCB2, PLCB4, PLCB1, PLCD4, PLCD3, PLCD1, PLCE1, PLCG1, PLCG2, PLCZ1) -> D-myo-Inositol 1,4,5-trisphosphate
* D-myo-Inositol 1,4,5-trisphosphate -> ITPR1/ITPR2/ITPR3
* ITPR1/ITPR2/ITPR3 -> Calcium cation
* Calcium cation -> CAST
* CAST -| the complex of CAPNS1/117799322 [CAPNS1] + CAPN1/CAPN2
* CAPN1/CAPN2 -| TP53 (phosphorylation)
* BNIP3 -> PPID
* the complex of HK2 group (HK2, HKDC1, HK3, HK1) + VDAC1 -| BAX (indirect effect)
* BAX -> CYCS/100478150 [CYC]/105241648 [CYC] (indirect effect)
* IL1B -> IL1R1
* IL1R1 -> TRAF6 (indirect effect)
* TRAF6 -> the complex of TAB1/TAB2/TAB3 + MAP3K7
* the complex of TAB1/TAB2/TAB3 + MAP3K7 -> CHUK/IKBKB (phosphorylation)
* Lipopolysaccharide -> CD14
* CD14 -> TLR4
* TLR4 -> TRAF6 (indirect effect)
* 100464921 [CASP4] -> IL1B; IL18 (indirect effect)
* TNF -> TNFRSF1A
* TNFRSF1A -> the complex of TRAF2/TRAF5 + RIPK1 + TRADD
* the complex of TRAF2/TRAF5 + RIPK1 + TRADD -> the complex of TAB1/TAB2/TAB3 + MAP3K7
* TLR5 -> TRAF6 (indirect effect)
* the complex of UBE2N/105240977 [UBE2N] + UBE2V2/UBE2V1 -> TRAF2/TRAF5 (ubiquitination)
* TNIP1 -| IKBKG
* the complex of CHUK/IKBKB + IKBKG phosphorylates NFKBIA/NFKBIB
* NFKBIA/NFKBIB -+- the complex of NFKB1 + RELA
* the complex of NFKB1 + RELA => TNF; CXCL8; TIFA
* the complex of CUL1/SKP1/100469702 [RBX1] + BTRC/FBXW11 + UBE2D3 group (UBE2D3, UBE2D2, UBE2D1, UBE2E1, UBE2E2) -> NFKBIA/NFKBIB (ubiquitination)
* U2AF1L4/100477945 [U2AF1] => CXCL8; CCL5; CSF2/100473502 [CSF2]; IL1B
* Diacylglycerol -> PRKCE group (PRKCE, PRKCH, PRKCD, PRKCQ)
* PRKCE group -> TRAF2 (indirect effect)
* TRAF2 -> RIPK1
* RIPK1 -> the complex of TAB1/TAB2/TAB3 + MAP3K7
* the complex of RBCK1 + RNF31 + SHARPIN -> RIPK1 (ubiquitination)
* Diacylglycerol -> the complex of BCL10 + MALT1 (indirect effect)
* the complex of BCL10 + MALT1 -> TRAF6
* D-glycero-beta-D-manno-Heptose 1,7-bisphosphate -> TIFA (indirect effect)
* TIFA -> TRAF6
* the complex of UBE2V2/UBE2V1 + UBE2N/105240977 [UBE2N] -> TRAF6
* the complex of NOD1 + ARHGEF2 -> RIPK2
* RIPK2 -> CHUK/IKBKB (phosphorylation)
* RIPK2 -> MAPK9/MAPK10/MAPK8 (indirect effect)
* RIPK2 => BCL2 (indirect effect)
* BCL2 -| PPID
* MAPK9/MAPK10/MAPK8 -> JUN (phosphorylation)
* CGAS -> STING1 via Cyclic GMP-AMP
* ARF1/100471307 [ARF1_2]/117799821 [ARF1_2] -> STING1
* STING1 -> TBK1
* TBK1 -> IRF3
* IRF3 => IFNB1
* MAPK1/MAPK3 -> RPS6KA5 (phosphorylation)
* RPS6KA5 -> H3-3B group (H3-3B, H3-3A, H3C2, H3-4, 100464611 [H3], 100468125 [H3], 100471070 [H3], 100471714 [H3], 100482789 [H3], 109490817 [H3], 117802187 [H3], 117802188 [H3], 117802189 [H3], 117802192 [H3], 117803471 [H3]); CBX3/100465822 [CBX3]/100478114 [CBX3] (phosphorylation)
* H3-3B group => CXCL8
* CBX3/100465822 [CBX3]/100478114 [CBX3] => CXCL8
* the complex of ATG16L1 + ATG5 + ATG12 -> MAP1LC3A group (MAP1LC3A, MAP1LC3C, MAP1LC3B, 117803533 [MAP1LC])
* MYD88 -> TBK1 (indirect effect)
* RRAGA group (RRAGA, RRAGB, RRAGC, RRAGD) -> MTOR/RPTOR/AKT1S1
* 1-Phosphatidyl-1D-myo-inositol 3-phosphate --- WIPI1/WIPI2
* WIPI1/WIPI2 --- TECPR1
* TECPR1 --- ATG5
* MAP1LC3A group --- SQSTM1; CALCOCO2
* CALCOCO2 --- UBA52 group (UBA52, RPS27A, UBB, 100474009 [RP-L40e], 117798948 [RP-L40e], 117798840 [RP-S27Ae], 117798885 [RP-S27Ae]); SEPTIN2 group (SEPTIN2, SEPTIN3, SEPTIN12, SEPTIN9, SEPTIN8, SEPTIN6, SEPTIN11, SEPTIN7)
* SQSTM1 --- UBA52 group; SEPTIN2 group
* C3 is linked to ATG16L1 (relation type not given)
* ATG16L1 is linked to MAP1LC3A group (relation type not given)
* FNBP1/FNBP1L -| SQSTM1; CALCOCO2 (indirect effect)
* NAIP -> NLRC4
* NLRC4 -> 100475582 [PYCARD]
* GLMN -| NLRP3; NLRC4
* NLRP3 -> 100475582 [PYCARD]

Genes:
* HK2 (100470774): hexokinase-2-like [K00844; EC 2.7.1.1]
* HKDC1 (100475939): hexokinase domain containing 1 [K00844; EC 2.7.1.1]
* HK3 (100483014): hexokinase 3 (white cell) [K00844; EC 2.7.1.1]
* HK1 (100483319): hexokinase-1-like [K00844; EC 2.7.1.1]
* PIK3C3 (100465351): phosphatidylinositol 3-kinase, catalytic subunit type 3 [K00914; EC 2.7.1.137]
* PIK3CB (100463775): phosphatidylinositol-4,5-bisphosphate 3-kinase, catalytic subunit beta [K00922; EC 2.7.1.153]
* PIK3CG (100470322): phosphatidylinositol-4 [K00922; EC 2.7.1.153]
* PIK3CA (100479294): phosphatidylinositol-4 [K00922; EC 2.7.1.153]
* PIK3CD (100479580): phosphatidylinositol-4 [K00922; EC 2.7.1.153]
* PLCG1 (100480586): 1-phosphatidylinositol-4 [K01116; EC 3.1.4.11]
* CAPN1 (100468407): calpain-1 catalytic subunit-like [K01367; EC 3.4.22.52]
* BAX (100471095): apoptosis regulator BAX-like [K02159]
* BCL2 (100484344): apoptosis regulator Bcl-2-like [K02161]
* NFKB1 (100467906): nuclear factor NF-kappa-B p105 subunit [K02580]
* NFKBIB (100466767): NF-kappa-B inhibitor beta-like [K02581]
* PIK3R3 (100467916): phosphatidylinositol 3-kinase regulatory subunit gamma-like [K02649]
* PIK3R2 (100475291): phosphatidylinositol 3-kinase regulatory subunit beta-like [K02649]
* PIK3R5 (100477067): phosphoinositide 3-kinase regulatory subunit 5-like [K02649]
* PIK3R1 (100483828): phosphatidylinositol 3-kinase regulatory subunit alpha-like [K02649]
* RIPK1 (100469872): receptor (TNFRSF)-interacting serine-threonine kinase 1 [K02861; EC 2.7.11.1]
* 100474009: ubiquitin-large subunit ribosomal protein L40e [K02927]
* UBA52 (100479143): ubiquitin-like [K02927]
* 117798948: ubiquitin-large subunit ribosomal protein L40e [K02927]
* RPS27A (100476697): uncharacterized LOC100476697 [K02977]
* 117798840: ubiquitin-40S ribosomal protein S27a [K02977]
* 117798885: ubiquitin-40S ribosomal protein S27a-like [K02977]
* GSK3B (100479224): glycogen synthase kinase 3 beta [K03083; EC 2.7.11.26]
* SKP1 (100463880): s-phase kinase-associated protein 1-like [K03094]
* TNF (100471563): tumor necrosis factor-like [K03156]
* TNFRSF1A (100479926): tumor necrosis factor receptor superfamily member 1A-like [K03158]
* TRADD (100483589): tumor necrosis factor receptor type 1-associated DEATH domain protein-like [K03171]
* TRAF2 (100474087): TRAF family member-associated NFKB activator [K03173; EC 2.3.2.27]
* TRAF6 (100483216): TNF receptor-associated factor 6-like [K03175; EC 2.3.2.27]
* CUL1 (100466596): cullin-1-like [K03347]
* BTRC (100470916): beta-transducin repeat containing E3 ubiquitin protein ligase [K03362]
* FBXW11 (100479018): F-box and WD repeat domain containing 11 [K03362]
* CAPN2 (100476150): calpain-2 catalytic subunit-like [K03853; EC 3.4.22.53]
* 100469702: uncharacterized LOC100469702 [K03868; EC 2.3.2.32]
* C3 (100472549): complement C3-like [K03990]
* CAST (100477368): calpastatin isoform X1 [K04281]
* MAPK1 (100470035): mitogen-activated protein kinase 1-like [K04371; EC 2.7.11.24]
* MAPK3 (100472388): mitogen-activated protein kinase 3-like [K04371; EC 2.7.11.24]
* IL1R1 (100472991): interleukin 1 receptor, type I [K04386]
* CD14 (100467208): monocyte differentiation antigen CD14-like [K04391]
* RAC1 (100465648): ras-related C3 botulinum toxin substrate 1 [K04392]
* CDC42 (100465076): cell division control protein 42 homolog [K04393]
* 100464921: caspase-13 isoform X2 [K04394; EC 3.4.22.57, 3.4.22.64]
* TAB1 (100484077): TGF-beta-activated kinase 1 and MAP3K7-binding protein 1-like [K04403]
* TAB2 (100468085): TGF-beta-activated kinase 1 and MAP3K7-binding protein 2-like [K04404]
* MAP3K7 (100466506): mitogen-activated protein kinase kinase kinase 7 [K04427; EC 2.7.11.25]
* CRKL (100466609): crk-like protein-like [K04438]
* CRK (100467322): adapter molecule crk-like [K04438]
* MAPK9 (100477600): mitogen-activated protein kinase 9 [K04440; EC 2.7.11.24]
* MAPK10 (100477951): mitogen-activated protein kinase 10 [K04440; EC 2.7.11.24]
* MAPK8 (100482196): mitogen-activated protein kinase 8 [K04440; EC 2.7.11.24]
* MAPK13 (100465223): mitogen-activated protein kinase 13-like [K04441; EC 2.7.11.24]
* MAPK14 (100465476): mitogen-activated protein kinase 14-like [K04441; EC 2.7.11.24]
* MAPK12 (100480235): mitogen-activated protein kinase 12-like [K04441; EC 2.7.11.24]
* MAPK11 (100480483): mitogen-activated protein kinase 11-like [K04441; EC 2.7.11.24]
* RPS6KA5 (100482684): ribosomal protein S6 kinase alpha-5-like [K04445; EC 2.7.11.1]
* JUN (100483834): transcription factor AP-1-like [K04448]
* TP53 (100468516): cellular tumor antigen p53-like [K04451]
* AKT1 (100465793): RAC-alpha serine/threonine-protein kinase-like [K04456; EC 2.7.11.1]
* AKT2 (100468763): v-akt murine thymoma viral oncogene homolog 2 [K04456; EC 2.7.11.1]
* AKT3 (100480414): v-akt murine thymoma viral oncogene homolog 3 (protein kinase B, gamma) [K04456; EC 2.7.11.1]
* CHUK (100464675): conserved helix-loop-helix ubiquitous kinase [K04467; EC 2.7.11.10]
* RHOA (100476723): transforming protein RhoA-like [K04513]
* ROCK2 (100466003): rho-associated protein kinase 2-like [K04514, K17388; EC 2.7.11.39, 2.7.11.39]
* ROCK1 (100474469): rho-associated protein kinase 1-like [K04514; EC 2.7.11.39]
* IL1B (100480874): interleukin-1 beta-like [K04519]
* BCL2L1 (100469922): bcl-2-like protein 1-like [K04570]
* RPS6KB2 (100464998): ribosomal protein S6 kinase, 70kDa, polypeptide 2 [K04688; EC 2.7.11.1]
* RPS6KB1 (100484786): ribosomal protein S6 kinase, 70kDa, polypeptide 1 [K04688; EC 2.7.11.1]
* ATM (100480638): ataxia telangiectasia mutated [K04728; EC 2.7.11.1]
* MYD88 (100479307): myeloid differentiation primary response protein MyD88-like [K04729]
* NFKBIA (100466997): NF-kappa-B inhibitor alpha-like [K04734]
* RELA (100480158): transcription factor p65-like [K04735]
* ITPR1 (100467161): inositol 1 [K04958]
* ITPR2 (100477888): inositol 1,4,5-trisphosphate receptor, type 2 [K04959]
* ITPR3 (100471747): inositol 1 [K04960]
* TBK1 (100484104): TANK-binding kinase 1 [K05410; EC 2.7.11.10]
* IRF3 (100471184): interferon regulatory factor 3 [K05411]
* IFNB1 (100476556): interferon beta-like [K05415]
* 100473502: uncharacterized LOC100473502 [K05427]
* CSF2 (109488324): granulocyte-macrophage colony-stimulating factor [K05427]
* IL18 (100484109): interleukin-18-like [K05482]
* ACTG1 (100466132): actin [K05692]
* 100481739: actin [K05692]
* 117800125: actin, cytoplasmic 1 [K05692]
* 117800181: actin, cytoplasmic type 5 isoform X1 [K05692]
* 117800361: actin, cytoplasmic 1-like [K05692]
* 117800408: actin, cytoplasmic 1 [K05692]
* ACTN4 (100467263): alpha-actinin-4-like [K05699]
* ACTN1 (100472341): alpha-actinin-1-like [K05699]
* ACTN2 (100481134): actinin, alpha 2 [K05699]
* ACTN3 (100481456): alpha-actinin-3-like [K05699]
* VCL (100476722): vinculin [K05700]
* SRC (100474271): v-src sarcoma (Schmidt-Ruppin A-2) viral oncogene homolog (avian) [K05704; EC 2.7.10.2]
* ITGB1 (100482697): integrin beta-1-like [K05719]
* PTK2 (100464496): focal adhesion kinase 1-like [K05725; EC 2.7.10.2]
* BCAR1 (100479448): breast cancer anti-estrogen resistance protein 1-like [K05726]
* DIAPH1 (100478130): diaphanous homolog 1 (Drosophila) [K05740]
* WASF2 (100466792): wiskott-Aldrich syndrome protein family member 2-like [K05748]
* WASF1 (100478002): wiskott-Aldrich syndrome protein family member 1-like [K05753]
* ARPC5 (100475576): actin-related protein 2/3 complex subunit 5-like [K05754]
* ARPC5L (100478818): actin-related protein 2/3 complex subunit 5-like protein-like [K05754]
* ARPC4 (105240100): actin-related protein 2/3 complex subunit 4 [K05755]
* ARPC3 (100464628): actin-related protein 2/3 complex subunit 3-like [K05756]
* 117799109: actin-related protein 2\/3 complex subunit 3-like [K05756]
* 117799478: actin-related protein 2\/3 complex subunit 3-A-like [K05756]
* ARPC1B (100483279): actin related protein 2/3 complex, subunit 1B, 41kDa [K05757]
* ARPC1A (100483527): actin related protein 2/3 complex, subunit 1A, 41kDa [K05757]
* ARPC2 (100483318): actin-related protein 2/3 complex subunit 2-like [K05758]
* PFN1 (100466871): profilin-1-like [K05759]
* 100471904: profilin-2-like [K05759]
* PFN4 (100472573): profilin-4-like [K05759]
* PFN3 (100475516): profilin-3-like [K05759]
* 100482217: profilin-1 [K05759]
* 100482446: uncharacterized LOC100482446 [K05759]
* PFN2 (109490262): profilin-2 [K05759]
* PXN (100474505): paxillin [K05760]
* PLCD4 (100469148): 1-phosphatidylinositol-4 [K05857; EC 3.1.4.11]
* PLCD3 (100471021): 1-phosphatidylinositol-4 [K05857; EC 3.1.4.11]
* PLCD1 (100476035): 1-phosphatidylinositol-4 [K05857; EC 3.1.4.11]
* PLCB3 (100465232): phospholipase C, beta 3 (phosphatidylinositol-specific) [K05858; EC 3.1.4.11]
* PLCB2 (100474779): phospholipase C, beta 2 [K05858; EC 3.1.4.11]
* PLCB4 (100480603): phospholipase C, beta 4 [K05858; EC 3.1.4.11]
* PLCB1 (100481755): phospholipase C, beta 1 (phosphoinositide-specific) [K05858; EC 3.1.4.11]
* PLCG2 (100481994): phospholipase C, gamma 2 (phosphatidylinositol-specific) [K05859; EC 3.1.4.11]
* PLCE1 (100479318): phospholipase C, epsilon 1 [K05860; EC 3.1.4.11]
* PLCZ1 (100471118): 1-phosphatidylinositol-4 [K05861; EC 3.1.4.11]
* VDAC1 (100463625): voltage-dependent anion-selective channel protein 1-like [K05862]
* PPID (100482761): peptidyl-prolyl cis-trans isomerase D isoform X2 [K05864; EC 5.2.1.8]
* PRKCE (100468967): protein kinase C, epsilon [K06068, K18050; EC 2.7.11.13, 2.7.11.13]
* PRKCH (100474521): protein kinase C, eta [K06068; EC 2.7.11.13]
* PRKCD (100481918): protein kinase C delta type-like [K06068; EC 2.7.11.13]
* PRKCQ (100484647): protein kinase C, theta [K06068, K18052; EC 2.7.11.13, 2.7.11.13]
* CTTN (100466994): cortactin [K06106]
* HCLS1 (100479773): hematopoietic cell-specific Lyn substrate 1 [K06106]
* CD44 (100475724): CD44 antigen-like [K06256]
* TLN2 (100469891): talin 2 [K06271]
* TLN1 (100471856): talin 1 [K06271]
* ILK (100473650): integrin-linked kinase [K06272; EC 2.7.11.1]
* ITGA5 (100479433): integrin, alpha 5 (fibronectin receptor, alpha polypeptide) [K06484]
* MDM2 (100479481): e3 ubiquitin-protein ligase Mdm2-like [K06643; EC 2.3.2.27]
* UBE2D3 (100468153): ubiquitin-conjugating enzyme E2 D3-like [K06689; EC 2.3.2.23]
* UBE2D2 (100468719): uncharacterized LOC100468719 [K06689; EC 2.3.2.23]
* UBE2D1 (100479205): ubiquitin-conjugating enzyme E2 D1-like [K06689; EC 2.3.2.23]
* UBE2E1 (100480691): ubiquitin-conjugating enzyme E2 E1-like [K06689; EC 2.3.2.23]
* UBE2E2 (100481435): ubiquitin-conjugating enzyme E2 E2-like [K06689; EC 2.3.2.23]
* FOXO1 (100471182): LOW QUALITY PROTEIN: forkhead box protein O1 [K07201]
* MTOR (100471122): mechanistic target of rapamycin (serine/threonine kinase) [K07203; EC 2.7.11.1]
* RPTOR (100478081): regulatory-associated protein of mTOR-like [K07204]
* IKBKB (100471679): inhibitor of kappa light polypeptide gene enhancer in B-cells, kinase beta [K07209; EC 2.7.11.10]
* IKBKG (100470223): inhibitor of kappa light polypeptide gene enhancer in B-cells, kinase gamma [K07210]
* BCL10 (100473529): b-cell lymphoma/leukemia 10-like [K07368]
* MALT1 (100478097): mucosa associated lymphoid tissue lymphoma translocation gene 1 [K07369; EC 3.4.22.-]
* 100471307: ADP-ribosylation factor 2 [K07937]
* ARF1 (100473581): ADP-ribosylation factor 1 isoform X1 [K07937]
* 117799821: ADP-ribosylation factor 1-like [K07937]
* ARF6 (100473890): uncharacterized LOC100473890 [K07941]
* PIK3R4 (100484642): phosphoinositide-3-kinase, regulatory subunit 4 [K08333; EC 2.7.11.1]
* BECN1 (100473538): beclin-1-like [K08334]
* 100478067: beclin-1-like [K08334]
* BECN2 (105237277): beclin-2 [K08334]
* ATG12 (100469708): autophagy-related protein 12-like [K08336]
* ATG5 (100474735): autophagy protein 5-like [K08339]
* CAPNS1 (100474549): calpain small subunit 1 [K08583]
* 117799322: calpain small subunit 1-like [K08583]
* NOD1 (100479663): nucleotide-binding oligomerization domain-containing protein 1-like [K08727]
* CYCS (100472074): cytochrome c-like [K08738]
* 100478150: cytochrome c [K08738]
* 105241648: cytochrome c [K08738]
* UBB (100483436): polyubiquitin-B [K08770]
* GSK3A (100478597): glycogen synthase kinase-3 alpha [K08822; EC 2.7.11.26]
* RIPK2 (100480506): receptor-interacting serine-threonine kinase 2 [K08846; EC 2.7.11.1]
* FOXO3 (100480992): forkhead box protein O3-like [K09408]
* TRAF5 (100475872): TNF receptor-associated factor 5 [K09849]
* CXCL8 (100472054): interleukin-8-like [K10030]
* TLR4 (100472815): toll-like receptor 4-like [K10160]
* TLR5 (100475654): toll-like receptor 5 [K10168]
* MYL2 (100483724): myosin regulatory light chain 2 [K10351]
* MAP1LC3A (100468657): microtubule-associated proteins 1A/1B light chain 3A [K10435]
* MAP1LC3C (100477810): microtubule-associated proteins 1A/1B light chain 3C [K10435]
* MAP1LC3B (100484167): microtubule-associated proteins 1A/1B light chain 3B [K10435]
* 117803533: microtubule-associated proteins 1A\/1B light chain 3C-like [K10435]
* UBE2N (100476065): ubiquitin-conjugating enzyme E2 N-like [K10580; EC 2.3.2.23]
* 105240977: ubiquitin-conjugating enzyme E2 N-like [K10580; EC 2.3.2.23]
* RBCK1 (100471387): ranBP-type and C3HC4-type zinc finger-containing protein 1 isoform X1 [K10630; EC 2.3.2.31]
* UBE2V2 (100483633): ubiquitin-conjugating enzyme E2 variant 2 [K10704]
* UBE2V1 (105237637): ubiquitin-conjugating enzyme E2 variant 1 isoform X1 [K10704]
* 100464611: uncharacterized protein LOC100464611 [K11253]
* 100468125: LOW QUALITY PROTEIN: histone H3.1 [K11253]
* H3-3B (100470602): histone H3.3A [K11253]
* 100471070: histone H3 [K11253]
* 100471714: LOW QUALITY PROTEIN: histone H3 [K11253]
* H3-3A (100476918): histone H3.3A [K11253]
* H3C2 (100480024): histone H3.1 [K11253]
* 100482789: histone H3.1 [K11253]
* H3-4 (100482800): histone H3.1 [K11253]
* 109490817: histone H3.1 [K11253]
* 117802187: histone H3.1 [K11253]
* 117802188: histone H3.1 [K11253]
* 117802189: histone H3.1 [K11253]
* 117802192: histone H3.1 [K11253]
* 117803471: histone H3.3A-like [K11253]
* 100465822: chromobox protein homolog 3 [K11586]
* CBX3 (100470656): LOW QUALITY PROTEIN: chromobox protein homolog 3 [K11586]
* 100478114: LOW QUALITY PROTEIN: chromobox protein homolog 3-like [K11586]
* RNF31 (100475726): E3 ubiquitin-protein ligase RNF31 isoform X3 [K11974; EC 2.3.2.31]
* FOXO4 (100471060): forkhead box protein O4 [K12358]
* ELMO1 (100473639): engulfment and cell motility 1 [K12366]
* CCL5 (100463753): c-C motif chemokine 5-like [K12499]
* STING1 (100473848): transmembrane protein 173-like [K12654]
* MYL5 (100480867): myosin light chain 5-like [K12753]
* MYL7 (100475493): myosin regulatory light chain 2 [K12754]
* MYL9 (100465571): myosin regulatory light polypeptide 9-like [K12755]
* MYL10 (100480951): myosin regulatory light chain 10-like [K12756]
* 100471142: myosin regulatory light chain 12B-like [K12757]
* 100472299: myosin regulatory light polypeptide 9-like [K12757]
* 117799888: myosin regulatory light chain 2, smooth muscle minor isoform-like isoform X1 [K12757]
* MYL11 (100480191): myosin regulatory light chain 2 [K12758]
* 117799351: myosin regulatory light chain 2, skeletal muscle isoform-like [K12758]
* ARHGEF2 (100476171): rho guanine nucleotide exchange factor 2 isoform X1 [K12791]
* TAB3 (100464125): TGF-beta activated kinase 1/MAP3K7 binding protein 3 [K12793]
* 100475582: apoptosis-associated speck-like protein containing a CARD-like [K12799]
* NLRP3 (100468792): NACHT [K12800]
* NLRC4 (100464785): NLR family CARD domain-containing protein 4-like [K12805]
* NAIP (105236112): LOW QUALITY PROTEIN: baculoviral IAP repeat-containing protein 1 [K12807]
* U2AF1L4 (100475807): splicing factor U2AF 26 kDa subunit-like [K12836]
* 100477945: splicing factor U2AF 35 kDa subunit-like [K12836]
* DOCK1 (100467309): dedicator of cytokinesis 1 [K13708]
* DOCK1 (100469133): dedicator of cytokinesis protein 1 [K13708]
* SQSTM1 (100469252): sequestosome-1 [K14381]
* BNIP3 (100467147): BCL2/adenovirus E1B 19 kDa protein-interacting protein 3 [K15464]
* AKT1S1 (109489401): proline-rich AKT1 substrate 1 [K16184]
* RRAGA (100469718): ras-related GTP-binding protein A-like [K16185]
* RRAGB (100474245): Ras-related GTP binding B [K16185]
* RRAGC (100478358): Ras-related GTP binding C [K16186]
* RRAGD (100484696): Ras-related GTP binding D [K16186]
* SEPTIN3 (100471219): neuronal-specific septin-3 isoform X3 [K16938]
* SEPTIN12 (100476241): septin-12 isoform X2 [K16938]
* SEPTIN9 (100478066): septin-9 isoform X10 [K16938]
* SEPTIN8 (100474776): septin-8 isoform X4 [K16939]
* SEPTIN6 (100478422): septin-6 isoform X4 [K16939]
* SEPTIN11 (100481964): septin-11 [K16939]
* SEPTIN2 (100477076): septin-2 [K16942]
* SEPTIN7 (100469923): septin-7 isoform X1 [K16944]
* ACTR2 (100464823): actin-related protein 2 [K17260]
* CGAS (100471590): cyclic GMP-AMP synthase [K17834; EC 2.7.7.86]
* FOXO6 (105240518): forkhead box protein O6 [K17847]
* ATG14 (100468289): beclin 1-associated autophagy-related key regulator isoform X1 [K17889]
* ATG16L1 (100463901): autophagy-related protein 16-1 isoform X1 [K17890]
* WIPI1 (100475501): WD repeat domain phosphoinositide-interacting protein 1 isoform X1 [K17908]
* WIPI2 (100483830): WD repeat domain phosphoinositide-interacting protein 2 isoform X5 [K17908]
* TECPR1 (100479869): tectonin beta-propeller repeat-containing protein 1 [K17988]
* CYTH3 (100466399): cytohesin-3 isoform X1 [K18441]
* CYTH4 (100478548): cytohesin-4 isoform X2 [K18441]
* CYTH1 (100480332): cytohesin-1 isoform X1 [K18441]
* CYTH2 (100480412): cytohesin-2 isoform X2 [K18441]
* ACTR3B (100464477): actin-related protein 3B isoform X1 [K18584]
* ACTR3 (100476247): actin-related protein 3 [K18584]
* ELMO2 (100471977): engulfment and cell motility protein 2 isoform X1 [K18985]
* FNBP1 (100475454): formin-binding protein 1 [K20121]
* FNBP1L (100476131): formin-binding protein 1 [K20121]
* SHARPIN (100480605): sharpin isoform X1 [K20894]
* CALCOCO2 (100475551): calcium-binding and coiled-coil domain-containing protein 2 [K21348]
* GLMN (100475920): glomulin [K23345]
* WASL (100472179): neural Wiskott-Aldrich syndrome protein-like [K23612]
* TIFA (100466323): TRAF-interacting protein with FHA domain-containing protein A [K23826]
* TNIP1 (100472866): TNFAIP3-interacting protein 1 [K23829]
